Pathway: Cyanoamino acid metabolism - Tessaracoccus sp. T2.5-30
KEGG pathway tez00460
Organism: Tessaracoccus sp. T2.5-30 (Prokaryotes > Bacteria > Actinomycetota > Tessaracoccus)
The steps and any description are KEGG's general ones. This genome's genes are matched to them by orthology.
Class: Metabolism > Metabolism of other amino acids

[Reactions]
  3-Cyano-L-alanine => gamma-Glutamyl-beta-cyanoalanine. 3-Cyano-L-alanine + L-Glutamate <=> gamma-Glutamyl-beta-cyanoalanine + H2O (R03970, EC 2.3.2.2). Catalysed by gamma-glutamyltranspeptidase / glutathione hydrolase: BKM78_09840.
  3-Aminopropiononitrile => gamma-Glutamyl-beta-aminopropiononitrile. 3-Aminopropiononitrile + L-Glutamate <=> gamma-Glutamyl-beta-aminopropiononitrile + H2O (R03971, EC 2.3.2.2). Catalysed by gamma-glutamyltranspeptidase / glutathione hydrolase: BKM78_09840.
  Dhurrin => (S)-4-Hydroxymandelonitrile. Dhurrin + H2O <=> (S)-4-Hydroxymandelonitrile + beta-D-Glucose (R10035, EC 3.2.1.21). Catalysed by beta-glucosidase: BKM78_03350, BKM78_05370, BKM78_05400, BKM78_05410, BKM78_05810, BKM78_07570, BKM78_08915; beta-glucosidase: BKM78_09240.
  Glycine <=> L-Serine. 5,10-Methylenetetrahydrofolate + Glycine + H2O <=> Tetrahydrofolate + L-Serine (R00945, EC 2.1.2.1). Catalysed by glycine hydroxymethyltransferase: BKM78_05285.
  Prunasin => Mandelonitrile. Prunasin + H2O <=> Mandelonitrile + D-Glucose (R02558, EC 3.2.1.21). Catalysed by beta-glucosidase: BKM78_03350, BKM78_05370, BKM78_05400, BKM78_05410, BKM78_05810, BKM78_07570, BKM78_08915; beta-glucosidase: BKM78_09240.
  Amygdalin => Prunasin. Prunasin + D-Glucose <=> Amygdalin + H2O (R02985, EC 3.2.1.21). Catalysed by beta-glucosidase: BKM78_03350, BKM78_05370, BKM78_05400, BKM78_05410, BKM78_05810, BKM78_07570, BKM78_08915; beta-glucosidase: BKM78_09240.
  Lotaustralin => (2R)-2-Hydroxy-2-methylbutanenitrile. Lotaustralin + H2O <=> (2R)-2-Hydroxy-2-methylbutanenitrile + beta-D-Glucose (R10039, EC 3.2.1.21). Catalysed by beta-glucosidase: BKM78_03350, BKM78_05370, BKM78_05400, BKM78_05410, BKM78_05810, BKM78_07570, BKM78_08915; beta-glucosidase: BKM78_09240.
  Linamarin => Acetone cyanohydrin. Linamarin + H2O <=> Acetone cyanohydrin + beta-D-Glucose (R10040, EC 3.2.1.21). Catalysed by beta-glucosidase: BKM78_03350, BKM78_05370, BKM78_05400, BKM78_05410, BKM78_05810, BKM78_07570, BKM78_08915; beta-glucosidase: BKM78_09240.
